Lysine biosynthesis in Paraclostridium tenue
Subsystem of 1737.6 (emmamglass/ProbioticsAndWomensHealth), a genome-scale metabolic model of Paraclostridium tenue. It holds 12 reactions and 23 genes.
The model file names no subsystems; reactions are grouped by the subsystem or pathway that their identifiers have in BiGG, VMH, KEGG or MetaCyc, so a group may be only a fragment of its pathway.
The model names genes by KEGG entries, such as cdf:CD630_32210. These are probably homologs, not this organism's own genes.

1. N6-Acetyl-LL-2,6-diaminoheptanedioate amidohydrolase, EC 3.5.1.47
   N-acetyl-LL-2,6-diaminopimelate + H2O <=> LL-2,6-Diaminopimelate + Acetate  (cytosol)
   Genes: cdf:CD630_32210

2. Ll-Dap Aminotransferase, EC 2.6.1.83
   2-Oxoglutarate + LL-2,6-Diaminopimelate => tetrahydrodipicolinate + H2O + L-Glutamate + H+  (cytosol)
   Genes: psor:RSJ16_15615

3. 2-Aminoadipic Aminotransferase, EC 2.6.1.39
   L-2-Aminoadipate + 2-Oxoglutarate <=> 2-Oxoadipate + L-Glutamate  (cytosol)
   Genes: psor:RSJ16_02955 or pasa:BAOM_4979 or clb:Clo1100_2190 or mas:Mahau_2250 or aoe:Clos_1183 or psor:RSJ16_17555

4. N-Succinyl-L-2,6-Diaminoheptanedioate:2-Oxoglutarate Amino-Transferase, EC 2.6.1.17
   2-Oxoglutarate + N-Succinyl-L-2,6-diaminopimelate <=> L-Glutamate + N-Succinyl-L-2-amino-6-oxopimelate  (cytosol)

5. Succinyl-Coa:2,3,4,5-Tetrahydropyridine-2,6-Dicarboxylate N-Succinyltransferase, EC 2.3.1.117
   H2O + Succinyl-CoA + tetrahydrodipicolinate <=> N-Succinyl-L-2-amino-6-oxopimelate + CoA  (cytosol)
   Genes: psor:RSJ16_05040 or roc:HF520_15045

6. (S)-2,3,4,5-tetrahydropyridine-2,6-dicarboxylate:NAD(P)+ oxidoreductase, EC 1.3.1.26
   NAD + tetrahydrodipicolinate <=> Dihydrodipicolinate + NADH + H+  (cytosol)
   Genes: psor:RSJ16_05035

7. (S)-2,3,4,5-tetrahydropyridine-2,6-dicarboxylate:NAD(P)+ oxidoreductase, EC 1.3.1.26
   NADP + tetrahydrodipicolinate <=> NADPH + H+ + Dihydrodipicolinate  (cytosol)
   Genes: psor:RSJ16_05035

8. N-Succinyl-LL-2,6-diaminoheptanedioate amidohydrolase, EC 3.5.1.18
   N-Succinyl-L-2,6-diaminopimelate + H2O <=> Succinate + LL-2,6-Diaminopimelate  (cytosol)
   Genes: lacy:A4V08_35160 or pbw:D172_005415 or tli:Tlie_0019 or psor:RSJ16_12075 or pbut:DTO10_24865

9. DAPE, EC 5.1.1.7
   LL-2,6-Diaminopimelate <=> meso-2,6-Diaminopimelate  (cytosol)
   Genes: psor:RSJ16_14795

10. Udp-N-Acetylmuramoyl-L-Alanyl-D-Glutamate:(L)-Meso-2,6-Diaminoheptanedioate Gamma-Ligase (Adp-Forming), EC 6.3.2.13
   ATP + meso-2,6-Diaminopimelate + UDP-N-acetylmuramoyl-L-alanyl-D-glutamate => UDP-N-acetylmuramoyl-L-alanyl-D-gamma-glutamyl-meso-2-6-diaminopimelate + ADP + Phosphate + H+  (cytosol)
   Genes: psor:RSJ16_15075

11. UDP-N-acetylmuramoyl-L-alanyl-D-glutamyl-meso-2,6-diaminopimeloyl-D-alanyl-D-alanine synthetase, EC 6.3.2.10, 6.3.2.15
   Ala-Ala + UDP-N-acetylmuramoyl-L-alanyl-D-gamma-glutamyl-meso-2-6-diaminopimelate + ATP <=> UDP-N-acetylmuramoyl-L-alanyl-D-glutamyl-6-carboxy-L-lysyl-D-alanyl- D-alanine + ADP + Phosphate + H+  (cytosol)
   Genes: psor:RSJ16_15025 or slac:SKTS_14590 or hmo:HM1_1592 or halk:CUU95_12670

12. DAP-decarboxylase, EC 4.1.1.20
   H+ + meso-2,6-Diaminopimelate => L-Lysine + CO2  (cytosol)
   Genes: caer:CSV91_01285